Fatty acids biosynthesis in Nitratiruptor SB155-2

Genome GCF_000010325.1 (Campylobacterota); 11 of 15 orthologous groups present.

- AccA, Acetyl-CoA carboxylase alpha subunit (COG0825; EC 6.4.1.2): NIS_RS01730 (WP_012081693.1, 311 aa)
  hydrogencarbonate + acetyl-CoA + ATP = malonyl-CoA + ADP + phosphate + H(+)
- AccB, Biotin carboxyl carrier protein (COG0511): NIS_RS06995 (WP_012082674.1, 599 aa), NIS_RS08745 (WP_012083014.1, 151 aa)
- AccD, Acetyl-CoA carboxylase beta subunit (COG0777; EC 6.4.1.2): NIS_RS06415 (WP_012082570.1, 285 aa)
  hydrogencarbonate + acetyl-CoA + ATP = malonyl-CoA + ADP + phosphate + H(+)
- FabD, Malonyl CoA-acyl carrier protein transacylase (COG0331; EC 2.3.1.39): NIS_RS06490 (WP_012082583.1, 309 aa)
  holo-[ACP] + malonyl-CoA = malonyl-[ACP] + CoA
- FabH, 3-oxoacyl-[acyl-carrier-protein] synthase III (COG0332; EC 2.3.1.41;EC 2.3.1.180): NIS_RS02145 (WP_012081776.1, 332 aa)
  a fatty acyl-[ACP] + malonyl-[ACP] + H(+) = a 3-oxoacyl-[ACP] + holo-[ACP] + CO2; malonyl-[ACP] + acetyl-CoA + H(+) = 3-oxobutanoyl-[ACP] + CO2 + CoA
- FabG, 3-oxoacyl-[acyl-carrier-protein] reductase (COG1028; EC 1.1.1.100): NIS_RS01715 (WP_012081690.1, 247 aa), NIS_RS03830 (WP_012082075.1, 254 aa), NIS_RS09345 (WP_012083124.1, 229 aa)
  a (3R)-hydroxyacyl-[ACP] + NADP(+) = a 3-oxoacyl-[ACP] + NADPH + H(+)
- FabA, 3-hydroxymyristoyl/3-hydroxydecanoyl-[acyl carrier protein] dehydratase (COG0764; EC 4.2.1.59): NIS_RS02985 (WP_012081917.1, 148 aa)
  a (3R)-hydroxyacyl-[ACP] = a (2E)-enoyl-[ACP] + H2O
- FabI, Enoyl-[acyl-carrier-protein] reductase (COG0623; EC 1.3.1.9): NIS_RS07950 (WP_012082859.1, 273 aa)
  a 2,3-saturated acyl-[ACP] + NAD(+) = a (2E)-enoyl-[ACP] + NADH + H(+)
- FabB, 3-oxoacyl-[acyl-carrier-protein] synthase (COG0304; EC 2.3.1.41): NIS_RS01725 (WP_012081692.1, 407 aa)
  a fatty acyl-[ACP] + malonyl-[ACP] + H(+) = a 3-oxoacyl-[ACP] + holo-[ACP] + CO2
- CaiD, Enoyl-CoA hydratase/carnithine racemase (COG1024; EC 4.2.1.17;EC 4.2.1.149): NIS_RS05275 (WP_197524215.1, 531 aa)
  (1) a 4-saturated-(3S)-3-hydroxyacyl-CoA = a (3E)-enoyl-CoA + H2O. (2) a (3S)-3-hydroxyacyl-CoA = a (2E)-enoyl-CoA + H2O; (R)-carnitinyl-CoA = crotonobetainyl-CoA + H2O
- AcpP, Acyl carrier protein (COG0236): NIS_RS01720 (WP_012081691.1, 78 aa)
Not found in this genome: AccC (COG0439), PaaJ (COG0183), FadB (COG1250), CaiA (COG1960)
